UMP biosynthesis via de novo pathway in Falsiruegeria mediterranea M17

Class: Pyrimidine metabolism. Proteins placed by automatic annotation (unreviewed entries).

Sub-pathway: (S)-dihydroorotate from bicarbonate
Step 1 of 3: carbamoyl-phosphate synthase (glutamine-hydrolyzing) (EC 6.3.5.5); glutaminase (EC 3.5.1.2). Genes: carA (TRM7615_00922, A0A2R8C511)
  hydrogencarbonate + L-glutamine + 2 ATP + H2O = carbamoyl phosphate + L-glutamate + 2 ADP + phosphate + 2 H(+) [RHEA:18633]
  L-glutamine + H2O = L-glutamate + NH4(+) [RHEA:15889]
Step 1 of 3: carbamoyl-phosphate synthase (glutamine-hydrolyzing) (EC 6.3.5.5); carbamoyl-phosphate synthase (ammonia) (EC 6.3.4.16). Genes: carB (TRM7615_01880, A0A2R8C7H2)
  hydrogencarbonate + L-glutamine + 2 ATP + H2O = carbamoyl phosphate + L-glutamate + 2 ADP + phosphate + 2 H(+) [RHEA:18633]
  hydrogencarbonate + NH4(+) + 2 ATP = carbamoyl phosphate + 2 ADP + phosphate + 2 H(+) [RHEA:18029]
Step 2 of 3: aspartate carbamoyltransferase (EC 2.1.3.2). Genes: pyrB (TRM7615_01286, A0A2R8C615)
  carbamoyl phosphate + L-aspartate = N-carbamoyl-L-aspartate + phosphate + H(+) [RHEA:20013]
Step 3 of 3: dihydroorotase (EC 3.5.2.3). Genes: pyrC_1 (TRM7615_00717, A0A2R8C471)
  (S)-dihydroorotate + H2O = N-carbamoyl-L-aspartate + H(+) [RHEA:24296]

Sub-pathway: orotate from (S)-dihydroorotate (quinone route)
Step 1 of 1: dihydroorotate dehydrogenase (quinone) (EC 1.3.5.2). Genes: pyrD (TRM7615_03710, A0A2R8CCM6)
  (S)-dihydroorotate + a quinone = orotate + a quinol [RHEA:30187]

Sub-pathway: UMP from orotate
Step 1 of 2: orotate phosphoribosyltransferase (EC 2.4.2.10). Genes: pyrE (TRM7615_00718, A0A2R8C480)
  orotidine 5'-phosphate + diphosphate = orotate + 5-phospho-alpha-D-ribose 1-diphosphate [RHEA:10380]
Step 2 of 2: orotidine-5'-phosphate decarboxylase (EC 4.1.1.23). Genes: pyrF (TRM7615_00035, A0A2R8C2B9)
  orotidine 5'-phosphate + H(+) = UMP + CO2 [RHEA:11596]
